# Secondary metabolism > phenolics > p-coumaroyl-CoA biosynthesis > phenylalanine ammonia lyase activity > phenylalanine ammonia lyase (PAL)

Organism: Helianthus annuus
Source: MapMan bin assignment (PLAZA 5.0)

Genes assigned to this bin (9):
- HanXRQChr14g0454551
- HanXRQChr09g0246871
- HanXRQChr07g0195401
- HanXRQChr02g0052221
- HanXRQChr13g0400191
- HanXRQChr02g0052151
- HanXRQChr13g0400171
- HanXRQChr02g0053471
- HanXRQChr13g0400161

Identifier: 9.2.1.1.1
Parent bin: Secondary metabolism > phenolics > p-coumaroyl-CoA biosynthesis > phenylalanine ammonia lyase activity
